One subsystem of EMBL GEMs Thermocrinis ruber DSM 23557, a genome-scale metabolic model of Thermocrinis ruber DSM 23557: 17 reactions and 20 genes.
The model file names no subsystems; reactions are grouped by the subsystem or pathway that their identifiers have in BiGG, VMH, KEGG or MetaCyc, so a group may be only a fragment of its pathway.

- D-Glycerate 2-phosphate <-> H2O + Phosphoenolpyruvate in the cytosol. Enolase (EC 4.2.1.11), encoded by WP_025306267.1.
- Nicotinamide adenine dinucleotide + Dihydrolipolprotein -> H+ + Nicotinamide adenine dinucleotide - reduced + Lipoylprotein in the cytosol. Glycine-cleavage complex (EC 1.8.1.4), encoded by WP_025305397.1 or WP_025306157.1 or (WP_025305623.1 and WP_025305727.1 and WP_025306157.1 and WP_025306549.1).
- ATP + D-Glucose -> ADP + D-Glucose 6-phosphate + H+ in the cytosol. Hexokinase (D-glucose:ATP) (EC 2.7.1.2), encoded by WP_025306017.1.
- D-Fructose 6-phosphate + Diphosphate -> D-Fructose 1,6-bisphosphate + H+ + Phosphate in the cytosol. Phosphofructokinase (ppi-dependent (EC 2.7.1.90), no gene assigned.
- D-Fructose 1,6-bisphosphate <-> Dihydroxyacetone phosphate + Glyceraldehyde 3-phosphate in the cytosol. Fructose-bisphosphate aldolase (EC 4.1.2.13), encoded by WP_025305829.1.
- Dihydroxyacetone phosphate <-> Glyceraldehyde 3-phosphate in the cytosol. Triose-phosphate isomerase (EC 5.3.1.1), encoded by WP_025305719.1 or WP_025306535.1.
- Glyceraldehyde 3-phosphate + Nicotinamide adenine dinucleotide + Phosphate <-> 3-Phospho-D-glyceroyl phosphate + H+ + Nicotinamide adenine dinucleotide - reduced in the cytosol. Glyceraldehyde-3-phosphate dehydrogenase (EC 1.2.1.59), encoded by WP_025305764.1.
- 3-Phospho-D-glyceroyl phosphate + H+ + Nicotinamide adenine dinucleotide phosphate - reduced -> Glyceraldehyde 3-phosphate + Nicotinamide adenine dinucleotide phosphate + Phosphate in the cytosol. Glyceraldehyde-3-phosphate dehydrogenase (NAD(P)+) (phosphorylating) (EC 1.2.1.59), encoded by WP_025305764.1.
- 3-Phospho-D-glycerate + ATP <-> 3-Phospho-D-glyceroyl phosphate + ADP in the cytosol. Phosphoglycerate kinase (EC 2.7.2.3), encoded by WP_025306535.1.
- D-Glycerate 2-phosphate <-> 3-Phospho-D-glycerate in the cytosol. Phosphoglycerate mutase (EC 5.4.2.12), encoded by WP_025305884.1 or WP_025306414.1 or WP_038531905.1.
- Coenzyme A + Pyruvate + 2 Oxidized ferredoxin -> Acetyl-CoA + CO2 + H+ + 2 Reduced ferredoxin in the cytosol. Pyruvate-ferredoxin oxidoreductase (EC 1.2.7.1, 1.2.7.11), no gene assigned.
- ATP + H2O + Pyruvate -> AMP + 2 H+ + Phosphoenolpyruvate + Phosphate in the cytosol. Phosphoenolpyruvate synthase (EC 2.7.9.2), encoded by WP_025306212.1.
- Glycogen -> Branching glycogen in the cytosol. 1,4-alpha-glucan branching enzyme (glycogen -> bglycogen) (EC 2.4.1.18), encoded by WP_025305587.1.
- Branching glycogen -> Glycogen in the cytosol. Glycogen debranching enzyme (bglycogen -> glycogen) (EC 2.4.1.18), no gene assigned.
- Glycogen + Phosphate -> D-Glucose 1-phosphate in the cytosol. Glycogen phosphorylase, encoded by WP_025305419.1 or WP_025305587.1.
- ATP + D-Glucose 1-phosphate + H+ -> ADPglucose + Diphosphate in the cytosol. Glucose-1-phosphate adenylyltransferase (EC 2.7.7.27), encoded by WP_025306668.1.
- ADPglucose -> ADP + Glycogen + H+ in the cytosol. Glycogen synthase (ADPGlc) (EC 2.4.1.21), encoded by WP_025305411.1 or WP_025306293.1.

Genes: WP_025306267.1, WP_025305829.1, WP_025305764.1, WP_025305397.1, WP_025306157.1, WP_025305623.1, WP_025305727.1, WP_025306549.1, WP_025305587.1, WP_025305419.1, WP_025305411.1, WP_025306293.1, WP_025306668.1, WP_025306017.1, WP_025306535.1, WP_025305884.1, WP_025306414.1, WP_038531905.1, WP_025306212.1, WP_025305719.1

Subsystem: Glycolysis / Gluconeogenesis